Membrane Lipid Metabolism in Mycoplasma synoviae ATCC 25204 WVU1853
Subsystem of EMBL GEMs Mycoplasma synoviae ATCC 25204 WVU1853, a genome-scale metabolic model of Mycoplasma synoviae ATCC 25204 WVU1853. It holds 13 reactions.
The model file names no subsystems; reactions are grouped by the subsystem or pathway that their identifiers have in BiGG, VMH, KEGG or MetaCyc, so a group may be only a fragment of its pathway.

- 2 Acetyl-CoA <=> Acetoacetyl-CoA + CoA in the cytosol. Acetyl-CoA C-acetyltransferase (EC 2.3.1.9), no gene assigned.
- Acetyl-CoA + Dodecanoyl-CoA (n-C12:0CoA) <=> 3-Oxotetradecanoyl-CoA + CoA in the cytosol. Acetyl-CoA C-acyltransferase (dodecanoyl-CoA) (r) (EC 2.3.1.9), no gene assigned.
- 3-Oxotetradecanoyl-CoA + H+ + NADH <=> (S)-3-Hydroxytetradecanoyl-CoA + NAD+ in the cytosol. 3-hydroxyacyl-CoA dehydrogenase (3-oxotetradecanoyl-CoA) (EC 1.1.1.35), no gene assigned.
- (S)-3-Hydroxytetradecanoyl-CoA <=> H2O + Trans-Tetradec-2-enoyl-CoA in the cytosol. 3-hydroxyacyl-CoA dehydratase (3-hydroxytetradecanoyl-CoA) (EC 4.2.1.74), no gene assigned.
- FAD + Tetradecanoyl-CoA (n-C14:0CoA) <=> FADH2 + Trans-Tetradec-2-enoyl-CoA in the cytosol. Acyl-CoA dehydrogenase (tetradecanoyl-CoA) (EC 1.3.99.3), no gene assigned.
- Acetyl-CoA + Tetradecanoyl-CoA (n-C14:0CoA) <=> 3-Oxohexadecanoyl-CoA + CoA in the cytosol. Acetyl-CoA C-acyltransferase (tetradecanoyl-CoA) (r) (EC 2.3.1.9), no gene assigned.
- 3-Oxohexadecanoyl-CoA + H+ + NADH <=> (S)-3-Hydroxyhexadecanoyl-CoA + NAD+ in the cytosol. 3-hydroxyacyl-CoA dehydrogenase (3-oxohexadecanoyl-CoA) (EC 1.1.1.35), no gene assigned.
- (S)-3-Hydroxyhexadecanoyl-CoA <=> H2O + Trans-Hexadec-2-enoyl-CoA in the cytosol. 3-hydroxyacyl-CoA dehydratase (3-hydroxyhexadecanoyl-CoA) (EC 4.2.1.74), no gene assigned.
- Hexadecenoyl-CoA (n-C16:1CoA) <=> Trans-Hexadec-2-enoyl-CoA in the cytosol. 3-cis-2-trans-enoyl-CoA isomerase (EC 5.3.3.8), no gene assigned.
- Acetyl-CoA + ATP + Bicarbonate => ADP + H+ + Malonyl-CoA + Phosphate in the cytosol. Acetyl-CoA carboxylase (EC 6.4.1.2), no gene assigned.
- Acyl carrier protein + Malonyl-CoA <=> CoA + Malonyl-[acyl-carrier protein] in the cytosol. Malonyl-CoA-ACP transacylase (EC 2.3.1.86), no gene assigned.
- Acetoacetyl-ACP + 19 H+ + 6 Malonyl-[acyl-carrier protein] + 13 NADPH => 6 Acyl carrier protein + 6 CO2 + 7 H2O + Cis-hexadec-9-enoyl-[acyl-carrier protein] (n-C16:1) + 13 NADP+ in the cytosol. Fatty acid biosynthesis (n-C16:1), no gene assigned.
- Acetyl-CoA + H+ + Malonyl-[acyl-carrier protein] => Acetoacetyl-ACP + CO2 + CoA in the cytosol. Beta-ketoacyl-ACP synthase (2) (EC 2.3.1.180), no gene assigned.